Membrane Metabolism in Micromonospora rifamycinica DSM 44983
Subsystem of EMBL GEMs Micromonospora rifamycinica DSM 44983, a genome-scale metabolic model of Micromonospora rifamycinica DSM 44983. It holds 10 reactions and 7 genes.
The model file names no subsystems; reactions are grouped by the subsystem or pathway that their identifiers have in BiGG, VMH, KEGG or MetaCyc, so a group may be only a fragment of its pathway.

1. FASm220
   3 H+ + (S)-Methylmalonyl-CoA + 2 Nicotinamide adenine dinucleotide phosphate - reduced + Arachidic acid => CO2 + Coenzyme A + H2O + 2 Nicotinamide adenine dinucleotide phosphate + Methyl behenic acid  (cytosol)
   Genes: WP_089003932.1

2. FASm240
   3 H+ + (S)-Methylmalonyl-CoA + 2 Nicotinamide adenine dinucleotide phosphate - reduced + Methyl behenic acid => CO2 + Coenzyme A + H2O + 2 Nicotinamide adenine dinucleotide phosphate + Dimethyl lignoceric acid  (cytosol)
   Genes: WP_089003932.1

3. FASm260
   3 H+ + (S)-Methylmalonyl-CoA + 2 Nicotinamide adenine dinucleotide phosphate - reduced + Dimethyl lignoceric acid => CO2 + Coenzyme A + H2O + 2 Nicotinamide adenine dinucleotide phosphate + Tri-methyl hexacosanoate  (cytosol)
   Genes: WP_089003932.1

4. FASm280
   3 H+ + (S)-Methylmalonyl-CoA + 2 Nicotinamide adenine dinucleotide phosphate - reduced + Tri-methyl hexacosanoate => CO2 + Coenzyme A + H2O + 2 Nicotinamide adenine dinucleotide phosphate + Tetra-methyl octacosanoate  (cytosol)
   Genes: WP_089003932.1

5. PDIMAS
   2 H+ + 2 Tetra-methyl octacosanoate + Phthiocerol A => 2 H2O + Phthiocerol dimycocerosate A (Mtb)  (cytosol)

6. ARACHTA
   Acyl carrier protein + Arachidyl coenzyme A <=> Coenzyme A + Eicosanoyl-ACP (n-C20:0)  (cytosol)

7. PREPTHS
   14 H+ + 2 Malonyl-CoA + 2 (S)-Methylmalonyl-CoA + 10 Nicotinamide adenine dinucleotide phosphate - reduced + Eicosanoyl-ACP (n-C20:0) => 2 CO2 + 4 Coenzyme A + 5 H2O + 10 Nicotinamide adenine dinucleotide phosphate + Phthiocerol precursor bound ACP  (cytosol)
   Genes: WP_067301049.1 and WP_084260989.1 and WP_089003959.1 and WP_089004071.1 and WP_089004324.1

8. PREPHACPH
   H2O + Phthiocerol precursor bound ACP => Acyl carrier protein + H+ + Phthiocerol precursor  (cytosol)
   Genes: WP_067311868.1

9. PHTHDLS
   H+ + Phthiocerol precursor => CO2 + Phthiodolone  (cytosol)

10. PHTHS
   S-Adenosyl-L-methionine + Nicotinamide adenine dinucleotide phosphate - reduced + Phthiodolone => S-Adenosyl-L-homocysteine + Nicotinamide adenine dinucleotide phosphate + Phthiocerol A  (cytosol)

Genes: WP_089003932.1, WP_067311868.1, WP_067301049.1, WP_084260989.1, WP_089003959.1, WP_089004071.1, WP_089004324.1